Organism: Candidatus Nomurabacteria bacterium, genome GCA_016699085.1 (Other_Bacteria); 2 of 12 orthologous groups of one pathway present.

- RlmL, 23S rRNA G2445 N2-methylase RlmL (COG0116; EC 2.1.1.173): IPF86_03230 (QQR50068.1, 342 aa)
- RluA, 23S rRNA- or tRNA-specific pseudouridine synthase RluA (COG0564; EC 5.4.99.28;EC 5.4.99.29): IPF86_01275 (QQR50536.1, 245 aa)
Not found in this genome: RlmE (COG0293), RlmF (COG3129), RlmH (COG1576), RlmJ (COG2961), RlmK (COG1092), RlmM (COG2933), RlmN (COG0820), RlhA (COG0826), MrnC (COG1939), YhaM (COG3481)

Pathway or system: 23S rRNA modification.
